One subsystem of EMBL GEMs Spirosoma montaniterrae DY10, a genome-scale metabolic model of Spirosoma montaniterrae DY10: 29 reactions and 12 genes.
The model file names no subsystems; reactions are grouped by the subsystem or pathway that their identifiers have in BiGG, VMH, KEGG or MetaCyc, so a group may be only a fragment of its pathway.

1. Chloride transport out via proton antiport (2:1) (periplasm)
   H+ [cytosol] + 2 Chloride [periplasm] -> 2 Chloride [cytosol] + H+ [periplasm]

2. Cobalt (Co+2) transport out via proton antiport (periplasm)
   Co2+ [cytosol] + H+ [periplasm] -> H+ [cytosol] + Co2+ [periplasm]
   Genes: WP_077130280.1

3. Cuprous Oxidase (Cu+1), EC 1.16.3
   4 Cu+ + 4 H+ + O2 -> 4 Cu2+ + 2 H2O  (periplasm)

4. Copper transport in via permease (no H+)
   Cu2+ [periplasm] -> Cu2+ [cytosol]

5. FMNH2-dependent monooxygenase, EC 1.14.14.5
   Reduced FMN + Isethionic acid + O2 -> FMN + Glycolaldehyde + H+ + H2O + Sulfite  (cytosol)
   Genes: WP_077131343.1

6. FMNH2-dependent monooxygenase (methanesulfonate), EC 1.14.14.5
   Reduced FMN + Methanesulfonate + O2 -> Formaldehyde + FMN + H+ + H2O + Sulfite  (cytosol)
   Genes: WP_077131343.1

7. FMNH2-dependent monooxygenase (ethanesulfonate)
   Ethanesulfonate + Reduced FMN + O2 -> Acetaldehyde + FMN + H+ + H2O + Sulfite  (cytosol)
   Genes: WP_077131343.1

8. FMNH2-dependent monooxygenase (butanesulfonate), EC 1.14.14.5
   Butanesulfonate + Reduced FMN + O2 -> Butanal + FMN + H+ + H2O + Sulfite  (cytosol)
   Genes: WP_077131343.1

9. FMNH2-dependent monooxygenase (sulfoacetate)
   Reduced FMN + O2 + Sulfoacetate -> FMN + Glyoxylate + H+ + H2O + Sulfite  (cytosol)
   Genes: WP_077131343.1

10. Magnesium (Mg+2) ABC transporter (ubtake, periplasm), EC 3.6.3.2
   ATP [cytosol] + H2O [cytosol] + Magnesium [periplasm] -> ADP [cytosol] + H+ [cytosol] + Magnesium [cytosol] + Phosphate [cytosol]
   Genes: WP_077131546.1 or WP_077133168.1

11. Manganese (Mn+2) transport out via proton antiport (periplasm)
   Mn2+ [cytosol] + H+ [periplasm] -> H+ [cytosol] + Mn2+ [periplasm]
   Genes: WP_077130280.1

12. Molybdate transport via ABC system (periplasm), EC 3.6.3.29
   ATP [cytosol] + H2O [cytosol] + Molybdate [periplasm] -> ADP [cytosol] + H+ [cytosol] + Molybdate [cytosol] + Phosphate [cytosol]

13. Sodium transport out via proton antiport (cytoplasm to periplasm)
   Sodium [cytosol] + H+ [periplasm] -> H+ [cytosol] + Sodium [periplasm]
   Genes: WP_077131489.1

14. Ammonia reversible transport (periplasm)
   Ammonium [periplasm] <-> Ammonium [cytosol]
   Genes: none (spontaneous)

15. Nickle (Ni+2) transport out via proton antiport (periplasm)
   Nickel [cytosol] + H+ [periplasm] -> H+ [cytosol] + Nickel [periplasm]
   Genes: WP_077130280.1

16. O2 transport via diffusion (periplasm)
   O2 [periplasm] <-> O2 [cytosol]
   Genes: none (spontaneous)

17. Phosphate reversible transport via symport (periplasm)
   H+ [periplasm] + Phosphate [periplasm] <-> H+ [cytosol] + Phosphate [cytosol]
   Genes: WP_077132620.1

18. Salmochelin S4 Fe III transport via ABC system periplasm
   ATP [cytosol] + H2O [cytosol] + Salmochelin-S4-Fe-III [periplasm] -> ADP [cytosol] + H+ [cytosol] + Phosphate [cytosol] + Salmochelin-S4-Fe-III [cytosol]

19. Salmochelin S4 Fe III reduction Fe III unloading
   FADH2 + 2 Salmochelin-S4-Fe-III -> FAD + 2 Fe2+ + 2 H+ + 2 Salmochelin-S4  (cytosol)

20. Iron (Fe+2) transport out via proton antiport (periplasm)
   Fe2+ [cytosol] + H+ [periplasm] -> H+ [cytosol] + Fe2+ [periplasm]
   Genes: WP_077130280.1

21. Iron (II) transport via ABC system (periplasm)
   ATP [cytosol] + H2O [cytosol] + Fe2+ [periplasm] -> ADP [cytosol] + Fe2+ [cytosol] + H+ [cytosol] + Phosphate [cytosol]
   Genes: WP_077130560.1 or WP_077133030.1

22. Iron (II) transport in via proton symport (periplasm)
   Fe2+ [periplasm] + H+ [periplasm] -> Fe2+ [cytosol] + H+ [cytosol]
   Genes: WP_077131254.1

23. Salmochelin S4 transport secretion periplasm
   H+ [periplasm] + Salmochelin-S4 [periplasm] -> H+ [cytosol] + Salmochelin-S4 [extracellular space]

24. Sulfate transport in via proton symport (periplasm to cytoplasm)
   H+ [periplasm] + Sulfate [periplasm] -> H+ [cytosol] + Sulfate [cytosol]

25. Zinc (Zn+2) transport out via proton antiport (periplasm)
   Zinc [cytosol] + H+ [periplasm] -> H+ [cytosol] + Zinc [periplasm]
   Genes: WP_077130280.1

26. Cadmium (Cd+2) transport out via proton antiport (periplasm)
   Cadmium [cytosol] + H+ [periplasm] -> H+ [cytosol] + Cadmium [periplasm]
   Genes: WP_077130280.1

27. Cadmium (+2) transport in via permease (no H+)
   Cadmium [periplasm] -> Cadmium [cytosol]

28. Potassium transport in via proton symport (periplasm)
   H+ [periplasm] + Potassium [periplasm] -> H+ [cytosol] + Potassium [cytosol]
   Genes: WP_077130002.1 or WP_077133708.1

29. Potassium transport out via proton antiport (periplasm)
   Potassium [cytosol] + H+ [periplasm] -> H+ [cytosol] + Potassium [periplasm]
   Genes: WP_077129866.1

Subsystem: Inorganic Ion Transport and Metabolism